Organism: Paraclostridium benzoelyticum. Proteins placed by automatic annotation (unreviewed entries).

Sub-pathway: (S)-dihydroorotate from bicarbonate
Step 1 of 3: carbamoyl-phosphate synthase (glutamine-hydrolyzing) (EC 6.3.5.5); glutaminase (EC 3.5.1.2). Genes: carA (VN21_07550, A0A0M3DJK8)
  hydrogencarbonate + L-glutamine + 2 ATP + H2O = carbamoyl phosphate + L-glutamate + 2 ADP + phosphate + 2 H(+) [RHEA:18633]
  L-glutamine + H2O = L-glutamate + NH4(+) [RHEA:15889]
Step 1 of 3: carbamoyl-phosphate synthase (glutamine-hydrolyzing) (EC 6.3.5.5); carbamoyl-phosphate synthase (ammonia) (EC 6.3.4.16). Genes: carB (VN21_07555, A0A0M3DG73)
  hydrogencarbonate + L-glutamine + 2 ATP + H2O = carbamoyl phosphate + L-glutamate + 2 ADP + phosphate + 2 H(+) [RHEA:18633]
  hydrogencarbonate + NH4(+) + 2 ATP = carbamoyl phosphate + 2 ADP + phosphate + 2 H(+) [RHEA:18029]
Step 2 of 3: aspartate carbamoyltransferase (EC 2.1.3.2). Genes: pyrB (VN21_05560, A0A0M3DHD5)
  carbamoyl phosphate + L-aspartate = N-carbamoyl-L-aspartate + phosphate + H(+) [RHEA:20013]

Sub-pathway: orotate from (S)-dihydroorotate (NAD(+) route)
Step 1 of 1: dihydroorotate dehydrogenase (NAD(+)) (EC 1.3.1.14). Genes: pyrD (VN21_05545, A0A0M3DKU9)
  (S)-dihydroorotate + NAD(+) = orotate + NADH + H(+) [RHEA:13513]
  (S)-dihydroorotate + A = orotate + AH2 [RHEA:18073]

Sub-pathway: UMP from orotate
Step 1 of 2: orotate phosphoribosyltransferase (EC 2.4.2.10). Genes: pyrE (VN21_05540, A0A0M3DIP4)
  orotidine 5'-phosphate + diphosphate = orotate + 5-phospho-alpha-D-ribose 1-diphosphate [RHEA:10380]
Step 2 of 2: orotidine-5'-phosphate decarboxylase (EC 4.1.1.23). Genes: pyrF (VN21_07545, A0A0M3DJU9)
  orotidine 5'-phosphate + H(+) = UMP + CO2 [RHEA:11596]

Pathway: UMP biosynthesis via de novo pathway (pyrimidine metabolism) in Paraclostridium benzoelyticum.
